Thiamine diphosphate biosynthesis in Propioniferax innocua

Class: Cofactor biosynthesis. Proteins placed by automatic annotation (unreviewed entries).

Sub-pathway: 4-amino-2-methyl-5-diphosphomethylpyrimidine from 5-amino-1-(5-phospho-D-ribosyl)imidazole
Step 2 of 3: hydroxymethylpyrimidine kinase (EC 2.7.1.49); phosphooxymethylpyrimidine kinase (EC 2.7.4.7). Genes: FB460_2591 (A0A542Z7G6)
  4-amino-5-hydroxymethyl-2-methylpyrimidine + ATP = 4-amino-2-methyl-5-(phosphooxymethyl)pyrimidine + ADP + H(+) [RHEA:23096]
  4-amino-2-methyl-5-(phosphooxymethyl)pyrimidine + ATP = 4-amino-2-methyl-5-(diphosphooxymethyl)pyrimidine + ADP [RHEA:19893]

Sub-pathway: 4-methyl-5-(2-phosphoethyl)-thiazole from 5-(2-hydroxyethyl)-4-methylthiazole
Step 1 of 1: hydroxyethylthiazole kinase (EC 2.7.1.50). Genes: thiM (FB460_0884, A0A542ZRU9)
  5-(2-hydroxyethyl)-4-methylthiazole + ATP = 4-methyl-5-(2-phosphooxyethyl)-thiazole + ADP + H(+) [RHEA:24212]

Sub-pathway: thiamine phosphate from 4-amino-2-methyl-5-diphosphomethylpyrimidine and 4-methyl-5-(2-phosphoethyl)-thiazole
Step 1 of 1: thiamine phosphate synthase (EC 2.5.1.3). Genes: thiE (FB460_0607, A0A542ZR96)
  4-methyl-5-(2-phosphooxyethyl)-thiazole + 4-amino-2-methyl-5-(diphosphooxymethyl)pyrimidine + H(+) = thiamine phosphate + diphosphate [RHEA:22328]
  2-[(2R,5Z)-2-carboxy-4-methylthiazol-5(2H)-ylidene]ethyl phosphate + 4-amino-2-methyl-5-(diphosphooxymethyl)pyrimidine + 2 H(+) = thiamine phosphate + CO2 + diphosphate [RHEA:47844]
  2-(2-carboxy-4-methylthiazol-5-yl)ethyl phosphate + 4-amino-2-methyl-5-(diphosphooxymethyl)pyrimidine + 2 H(+) = thiamine phosphate + CO2 + diphosphate [RHEA:47848]
Step 1 of 1: thiamine phosphate synthase (EC 2.5.1.3). Genes: thiE (FB460_0883, A0A542ZRU5)
  2-[(2R,5Z)-2-carboxy-4-methylthiazol-5(2H)-ylidene]ethyl phosphate + 4-amino-2-methyl-5-(diphosphooxymethyl)pyrimidine + 2 H(+) = thiamine phosphate + CO2 + diphosphate [RHEA:47844]
  2-(2-carboxy-4-methylthiazol-5-yl)ethyl phosphate + 4-amino-2-methyl-5-(diphosphooxymethyl)pyrimidine + 2 H(+) = thiamine phosphate + CO2 + diphosphate [RHEA:47848]
  4-methyl-5-(2-phosphooxyethyl)-thiazole + 4-amino-2-methyl-5-(diphosphooxymethyl)pyrimidine + H(+) = thiamine phosphate + diphosphate [RHEA:22328]

Sub-pathway: thiamine diphosphate from thiamine phosphate
Step 1 of 1: thiamine-phosphate kinase (EC 2.7.4.16). Genes: thiL (FB460_2590, A0A542Z7G4)
  thiamine phosphate + ATP = thiamine diphosphate + ADP [RHEA:15913]

Not placed at a step:
Member: pyridoxal kinase (EC 2.7.1.35). Genes: FB460_2055 (A0A542ZD24)
  pyridoxal + ATP = pyridoxal 5'-phosphate + ADP + H(+) [RHEA:10224]
Member: glycine oxidase (EC 1.4.3.19). Genes: FB460_0608 (A0A542ZR63)
  glycine + O2 + H2O = glyoxylate + H2O2 + NH4(+) [RHEA:11532]
Member: phosphomethylpyrimidine synthase (EC 4.1.99.17). Genes: thiC (FB460_0935, A0A542ZRZ9)
  5-amino-1-(5-phospho-beta-D-ribosyl)imidazole + S-adenosyl-L-methionine = 4-amino-2-methyl-5-(phosphooxymethyl)pyrimidine + CO + 5'-deoxyadenosine + formate + L-methionine + 3 H(+) [RHEA:24840]
Member: thiazole synthase (EC 2.8.1.10). Genes: thiG (FB460_0610, A0A542ZRE1)
  [ThiS sulfur-carrier protein]-C-terminal-Gly-aminoethanethioate + 2-iminoacetate + 1-deoxy-D-xylulose 5-phosphate = [ThiS sulfur-carrier protein]-C-terminal Gly-Gly + 2-[(2R,5Z)-2-carboxy-4-methylthiazol-5(2H)-ylidene]ethyl phosphate + 2 H2O + H(+) [RHEA:26297]
